XMP biosynthesis via de novo pathway in Phytophthora palmivora

Class: Purine metabolism. Proteins placed by automatic annotation (unreviewed entries).

Sub-pathway: XMP from IMP
Step 1 of 1: IMP dehydrogenase (EC 1.1.1.205). Genes: PHPALM_1332 (A0A2P4YSK7)
  IMP + NAD(+) + H2O = XMP + NADH + H(+) [RHEA:11708]
